Aminobenzoate degradation - Shewanella decolorationis
KEGG pathway sdeo00627
Organism: Shewanella decolorationis (Prokaryotes > Bacteria > other Gammaproteobacteria > Shewanella)
Genes are placed on KEGG's reference pathway by orthology. The organism may not use every step.
Class: Metabolism > Xenobiotics biodegradation and metabolism

[Reactions]
Benzoyl phosphate => Benzoate. Benzoyl phosphate + H2O <=> Benzoate + Orthophosphate (R01421, EC 3.6.1.7). Catalysed by acylphosphatase: D0436_12125.
Phenol => 4-Hydroxybenzoate. 4-Hydroxybenzoate <=> Phenol + CO2 (R01238, EC 4.1.1.61). Catalysed by flavin prenyltransferase: D0436_05435.
Benzamide => Benzoate. Benzamide + H2O <=> Benzoate + Ammonia (R05590, EC 3.5.1.4). Catalysed by amidase: D0436_04810.

[Compounds on the reference map, across all species]
Catechol; Anthranilate; Phenol; 4-Hydroxybenzoate; Benzoate; 2,3-Dihydroxybenzoate; 3,4-Dihydroxybenzoate; Benzaldehyde; Aniline; p-Benzoquinone; Benzoyl-CoA; Hydroquinone; 4-Aminobenzoate; 3-Hydroxyanthranilate; 4-Hydroxybenzaldehyde; 4-Hydroxy-3-methoxy-benzaldehyde; 4-Nitrophenol; Crotonoyl-CoA; 1,2,3-Trihydroxybenzene; (S)-3-Hydroxybutanoyl-CoA; Gallate; o-Methoxyphenol; (R)-Mandelate; (S)-Mandelate; 2-Aminophenol; alpha-Oxo-benzeneacetic acid; Phloroglucinol; 2-Maleylacetate; 4-Nitrocatechol; Anthraniloyl-CoA; 4-Hydroxyaniline; Hydroxylaminobenzene; Phenolic phosphate; Benzene-1,2,4-triol; 4-Hydroxybenzoyl-CoA; (S)-4-Hydroxymandelate; 4-Nitrophenyl phosphate; 4-Hydroxyphenylglyoxylate; 2-Pyrone-4,6-dicarboxylate; 2-Aminomuconate semialdehyde; (1E)-4-Oxobut-1-ene-1,2,4-tricarboxylate; 4-Carboxy-2-hydroxymuconate semialdehyde; 2-Amino-5-oxocyclohex-1-enecarbonyl-CoA; 3-O-Methylgallate; Benzoyl phosphate; Vanillyl alcohol; 4-Aminobenzenesulfonate; Terephthalate; Parathion; Aminoparathion; Paraoxon; Diethylthiophosphoric acid; Diethylphosphoric acid; Vanillate; 4-Carboxy-4'-sulfoazobenzene; 4-Sulfocatechol; 3-Sulfomuconate; 4-Sulfolactone; Dihydrophloroglucinol; Nitrobenzene; Nitrosobenzene; 2-Hydroxy-1,4-benzoquinone; (R)-Mandelamide; 1,4-Cyclohexanedione; Benzonitrile; Benzamide; Syringic acid; 3-Nitrophenol; 3-Hydroxyaminophenol; Aminohydroquinone; Phenylboronic acid; o-Nitrobenzoate; o-Hydroxylaminobenzoate; Cyclopropanecarboxylate; Cyclopropanecarboxyl-CoA; 3-Hydroxy-5-oxohexanoate; 3-Hydroxy-5-oxohexanoyl-CoA; Thiobenzamide; Thiobenzamide S-oxide; Thiobenzamide S,S-dioxide; 5-Carboxyvanillic acid; 4-Carboxy-2-hydroxy-6-methoxy-6-oxohexa-2,4-dienoate; 5,5'-Dehydrodivanillate; 2,2',3-Trihydroxy-3'-methoxy-5,5'-dicarboxybiphenyl; 4-[2-(5-Carboxy-2-hydroxy-3-methoxyphenyl)-2-oxoethylidene]-2-hydroxy-2-pentenedioate; 4-Aminocatechol

[Related pathways]
Benzoate degradation; Tryptophan metabolism
